Pyridoxal 5'-phosphate salvage in Pseudooctadecabacter jejudonensis

Class: Cofactor metabolism. Proteins placed by automatic annotation (unreviewed entries).

Sub-pathway: pyridoxal 5'-phosphate from pyridoxine 5'-phosphate
Step 1 of 1: pyridoxal 5'-phosphate synthase (EC 1.4.3.5). Genes: pdxH (PSJ8397_00199, A0A1Y5REJ2)
  pyridoxine 5'-phosphate + O2 = pyridoxal 5'-phosphate + H2O2 [RHEA:15149]
  pyridoxamine 5'-phosphate + O2 + H2O = pyridoxal 5'-phosphate + H2O2 + NH4(+) [RHEA:15817]
